Target: A0A8I6A1Q5
Organism: Rattus norvegicus (translated from human by orthology)
Evidence: text mining, prediction, high-throughput screens or automatic expansion of pathway diagrams; not curated as such by hand
Identifier: A0A8I6A1Q5

Text-mined or predicted regulation:
- Transcription factors without a cited paper, each regulates transcription of A0A8I6A1Q5: A0A8I5ZMQ8, Egr1, Esr1, Fos, Foxp1, Hnf4a, Mitf, Spi1, Tal1, Tfap2c [PAZAR, DoRothEA confidence D]; A6JL60 [ENCODE-proximal]; Ets1 [JASPAR, PAZAR, DoRothEA confidence C]